Pathway: Pantothenate and CoA biosynthesis - Archaeoglobus fulgidus DSM 8774
KEGG pathway afg00770
Organism: Archaeoglobus fulgidus DSM 8774 (Prokaryotes > Archaea > Methanobacteriota > Archaeoglobus)
Projected from a reference pathway through KEGG orthologs, so not all of it need apply to this organism.
Class: Metabolism > Metabolism of cofactors and vitamins

Coenzyme A biosynthesis, archaea, 2-oxoisovalerate => 4-phosphopantoate => CoA (module M00914, partly present):
1. 3-Methyl-2-oxobutanoic acid => 2-Dehydropantoate. Reaction R01226. No gene is listed for this step.
2. 2-Dehydropantoate <=> (R)-Pantoate. (R)-Pantoate + NADP+ <=> 2-Dehydropantoate + NADPH + H+ (R02472, EC 1.1.1.169). Catalysed by 2-dehydropantoate 2-reductase: AFULGI_00019440.
3. (R)-Pantoate => (R)-4-Phosphopantoate. ATP + (R)-Pantoate <=> ADP + (R)-4-Phosphopantoate (R09378, EC 2.7.1.169). Catalysed by pantoate kinase: AFULGI_00018960.
4. (R)-4-Phosphopantoate => D-4'-Phosphopantothenate. ATP + (R)-4-Phosphopantoate + beta-Alanine <=> AMP + Diphosphate + D-4'-Phosphopantothenate (R09379, EC 6.3.2.36). Catalysed by 4-phosphopantoate---beta-alanine ligase: AFULGI_00010160.
5. D-4'-Phosphopantothenate => (R)-4'-Phosphopantothenoyl-L-cysteine. CTP + D-4'-Phosphopantothenate + L-Cysteine <=> CMP + Diphosphate + (R)-4'-Phosphopantothenoyl-L-cysteine (R04231, EC 6.3.2.5). Catalysed by phosphopantothenoylcysteine decarboxylase / phosphopantothenate---cysteine ligase: AFULGI_00018950.
6. (R)-4'-Phosphopantothenoyl-L-cysteine => Pantetheine 4'-phosphate. (R)-4'-Phosphopantothenoyl-L-cysteine <=> Pantetheine 4'-phosphate + CO2 (R03269, EC 4.1.1.36). Catalysed by phosphopantothenoylcysteine decarboxylase / phosphopantothenate---cysteine ligase: AFULGI_00018950.
7. Pantetheine 4'-phosphate <=> Dephospho-CoA. ATP + Pantetheine 4'-phosphate <=> Diphosphate + Dephospho-CoA (R03035, EC 2.7.7.3). Catalysed by pantetheine-phosphate adenylyltransferase: AFULGI_00024780.
8. Dephospho-CoA => CoA. GTP + Dephospho-CoA <=> GDP + CoA (R12608, EC 2.7.1.237). Catalysed by GTP-dependent dephospho-CoA kinase: AFULGI_00012120.

Further reactions:
* L-Valine <=> 3-Methyl-2-oxobutanoic acid. L-Valine + 2-Oxoglutarate <=> 3-Methyl-2-oxobutanoic acid + L-Glutamate (R01214, EC 2.6.1.42). Catalysed by branched-chain amino acid aminotransferase: AFULGI_00010230.
* L-Aspartate => beta-Alanine. L-Aspartate <=> beta-Alanine + CO2 (R00489, EC 4.1.1.11). Catalysed by tyrosine decarboxylase / aspartate 1-decarboxylase: AFULGI_00022680.
* Pyruvate => (S)-2-Acetolactate. (S)-2-Acetolactate + CO2 <=> 2 Pyruvate (R00226, EC 2.2.1.6). Catalysed by acetolactate synthase I/II/III large subunit: AFULGI_00019710, AFULGI_00020310, AFULGI_00022800; acetolactate synthase I/III small subunit: AFULGI_00019700.
* (S)-2-Acetolactate => (R)-2,3-Dihydroxy-3-methylbutanoate. (R)-2,3-Dihydroxy-3-methylbutanoate + NADP+ <=> (S)-2-Acetolactate + NADPH + H+ (R04439, EC 1.1.1.86). Catalysed by ketol-acid reductoisomerase: AFULGI_00022470.
* (R)-2,3-Dihydroxy-3-methylbutanoate => 3-Methyl-2-oxobutanoic acid. (R)-2,3-Dihydroxy-3-methylbutanoate <=> 3-Methyl-2-oxobutanoic acid + H2O (R04441, EC 4.2.1.9). Catalysed by dihydroxy-acid dehydratase: AFULGI_00011100.

Modules complete in this genome:
* Valine/isoleucine biosynthesis, pyruvate => valine / 2-oxobutanoate => isoleucine (M00019)
